L-lysine biosynthesis via DAP pathway in Anaerococcus porci

Class: Amino-acid biosynthesis. Proteins placed by automatic annotation (unreviewed entries).

Sub-pathway: (S)-tetrahydrodipicolinate from L-aspartate
Step 1 of 4: aspartate kinase (EC 2.7.2.4). Genes: FYJ26_02065 (A0A6N7VT18)
  L-aspartate + ATP = 4-phospho-L-aspartate + ADP [RHEA:23776]
Step 2 of 4: aspartate-semialdehyde dehydrogenase (EC 1.2.1.11). Genes: asd (FYJ26_02050, A0A6N7VEB2)
  L-aspartate 4-semialdehyde + phosphate + NADP(+) = 4-phospho-L-aspartate + NADPH + H(+) [RHEA:24284]
Step 3 of 4: 4-hydroxy-tetrahydrodipicolinate synthase (EC 4.3.3.7). Genes: dapA (FYJ26_02045, A0A6N7VCM5)
  L-aspartate 4-semialdehyde + pyruvate = (2S,4S)-4-hydroxy-2,3,4,5-tetrahydrodipicolinate + H2O + H(+) [RHEA:34171]
Step 4 of 4: 4-hydroxy-tetrahydrodipicolinate reductase (EC 1.17.1.8). Genes: dapB (FYJ26_02040, A0A6N7VU32)
  (S)-2,3,4,5-tetrahydrodipicolinate + NADP(+) + H2O = (2S,4S)-4-hydroxy-2,3,4,5-tetrahydrodipicolinate + NADPH + H(+) [RHEA:35331]
  (S)-2,3,4,5-tetrahydrodipicolinate + NAD(+) + H2O = (2S,4S)-4-hydroxy-2,3,4,5-tetrahydrodipicolinate + NADH + H(+) [RHEA:35323]

Sub-pathway: DL-2,6-diaminopimelate from (S)-tetrahydrodipicolinate
Step 1 of 1: diaminopimelate dehydrogenase (EC 1.4.1.16). Genes: FYJ26_02035 (A0A6N7VCM8)
  meso-2,6-diaminopimelate + NADP(+) + H2O = (S)-2-amino-6-oxoheptanedioate + NH4(+) + NADPH + H(+) [RHEA:13561]

Sub-pathway: L-lysine from DL-2,6-diaminopimelate
Step 1 of 1: diaminopimelate decarboxylase (EC 4.1.1.20). Genes: lysA (FYJ26_02055, A0A6N7VQN2)
  meso-2,6-diaminopimelate + H(+) = L-lysine + CO2 [RHEA:15101]

Sub-pathway: LL-2,6-diaminopimelate from (S)-tetrahydrodipicolinate (succinylase route)
Step 3 of 3: succinyl-diaminopimelate desuccinylase (EC 3.5.1.18). Genes: FYJ26_08010 (A0A6N7VU02)
  N-succinyl-(2S,6S)-2,6-diaminopimelate + H2O = (2S,6S)-2,6-diaminopimelate + succinate [RHEA:22608]
